Pathway: Carotenoid biosynthesis - Corynebacterium glucuronolyticum
KEGG pathway cglu00906
Organism: Corynebacterium glucuronolyticum (Prokaryotes > Bacteria > Actinomycetota > Corynebacterium)
Projected from a reference pathway through KEGG orthologs, so not all of it need apply to this organism.
Class: Metabolism > Metabolism of terpenoids and polyketides

## Zeaxanthin biosynthesis, lycopene => beta-carotene => zeaxanthin (module M01045, partly present)
1) Lycopene <=> gamma-Carotene (R05341, EC 5.5.1.19). Catalysed by lycopene beta-cyclase: I6J20_03475.
2) gamma-Carotene <=> beta-Carotene (R03824, EC 5.5.1.19). Catalysed by lycopene beta-cyclase: I6J20_03475.
3) beta-Carotene => beta-Cryptoxanthin. Reaction R07558. No gene is listed for this step.
4) beta-Cryptoxanthin => Zeaxanthin. Reaction R07559. No gene is listed for this step.

## Further reactions
  delta-Carotene <=> alpha-Carotene (R06962, EC 5.5.1.19). Catalysed by lycopene beta-cyclase: I6J20_03475.
  all-trans-Neurosporene <=> beta-Zeacarotene (R04801, EC 5.5.1.19). Catalysed by lycopene beta-cyclase: I6J20_03475.
  beta-Zeacarotene <=> 7,8-Dihydro-beta-carotene (R07856, EC 5.5.1.19). Catalysed by lycopene beta-cyclase: I6J20_03475.
